# Lipid metabolism > sphingolipid biosynthesis > sphingoid long-chain base phosphate phosphatase

Organism: Selaginella moellendorffii
Source: MapMan bin assignment (PLAZA 5.0)

Genes assigned to this bin (1):
- SMO356G0032

Identifier: 5.4.9
Parent bin: Lipid metabolism > sphingolipid biosynthesis
